Receptor: K4D6P9
Organism: Solanum lycopersicum

Ligands in cell-cell communication lists:
- K4BU50: listed by PlantPhoneDB; from orthologs
- K4BUK0: listed by PlantPhoneDB; from orthologs
- K4BUK1: listed by PlantPhoneDB; from orthologs
- K4BUK2: listed by PlantPhoneDB; from orthologs
- K4C1A9: listed by PlantPhoneDB; from orthologs
- K4C1B0: listed by PlantPhoneDB; from orthologs